ADP-L-glycero-beta-D-manno-heptose biosynthesis in Actinobacillus ureae ATCC 25976

Class: Nucleotide-sugar biosynthesis. Proteins placed by automatic annotation (unreviewed entries).

Sub-pathway: ADP-L-glycero-beta-D-manno-heptose from D-glycero-beta-D-manno-heptose 7-phosphate
Step 3 of 4: D-glycero-beta-D-manno-heptose 1-phosphate adenylyltransferase (EC 2.7.7.70); D-glycero-beta-D-manno-heptose-7-phosphate kinase (EC 2.7.1.167). Genes: hldE (HMPREF0027_1639, E8KIH2)
  D-glycero-beta-D-manno-heptose 1-phosphate + ATP + H(+) = ADP-D-glycero-beta-D-manno-heptose + diphosphate [RHEA:27465]
  D-glycero-beta-D-manno-heptose 7-phosphate + ATP = D-glycero-beta-D-manno-heptose 1,7-bisphosphate + ADP + H(+) [RHEA:27473]
Step 4 of 4: ADP-glyceromanno-heptose 6-epimerase (EC 5.1.3.20). Genes: rfaD (HMPREF0027_0093, E8KE26)
  ADP-D-glycero-beta-D-manno-heptose = ADP-L-glycero-beta-D-manno-heptose [RHEA:17577]
